Protoporphyrin-IX biosynthesis in Staphylococcus pragensis

Class: Porphyrin-containing compound metabolism. Proteins placed by automatic annotation (unreviewed entries).

Sub-pathway: 5-aminolevulinate from L-glutamyl-tRNA(Glu)
Step 1 of 2: glutamyl-tRNA reductase (EC 1.2.1.70). Genes: hemA (E2558_04885, A0A4Z1BZP1)
  (S)-4-amino-5-oxopentanoate + tRNA(Glu) + NADP(+) = L-glutamyl-tRNA(Glu) + NADPH + H(+) [RHEA:12344]
Step 2 of 2: glutamate-1-semialdehyde 2,1-aminomutase (EC 5.4.3.8). Genes: hemL (E2558_08715, A0A4Z1BL42), hemL (E2558_04860, A0A4Z1BN59)
  (S)-4-amino-5-oxopentanoate = 5-aminolevulinate [RHEA:14265]

Sub-pathway: coproporphyrinogen-III from 5-aminolevulinate
Step 1 of 4: porphobilinogen synthase (EC 4.2.1.24). Genes: hemB (E2558_04865, A0A4Z1BFK1)
  2 5-aminolevulinate = porphobilinogen + 2 H2O + H(+) [RHEA:24064]
Step 3 of 4: uroporphyrinogen-III synthase (EC 4.2.1.75). Genes: E2558_04870 (A0A4Z1BVM4)
  hydroxymethylbilane = uroporphyrinogen III + H2O [RHEA:18965]
Step 4 of 4: uroporphyrinogen decarboxylase (EC 4.1.1.37). Genes: hemE (E2558_05510, A0A4Z1BBM4)
  uroporphyrinogen III + 4 H(+) = coproporphyrinogen III + 4 CO2 [RHEA:19865]
